L-proline biosynthesis in Bucco capensis

Class: Amino-acid biosynthesis. Proteins placed by automatic annotation (unreviewed entries).

Sub-pathway: L-glutamate 5-semialdehyde from L-glutamate
Step 2 of 2: glutamate-5-semialdehyde dehydrogenase (EC 1.2.1.41); glutamate 5-kinase (EC 2.7.2.11). Genes: Aldh18a1 (BUCCAP_R14156, A0A7K9HCP3)
  L-glutamate 5-semialdehyde + phosphate + NADP(+) = L-glutamyl 5-phosphate + NADPH + H(+) [RHEA:19541]
  L-glutamate + ATP = L-glutamyl 5-phosphate + ADP [RHEA:14877]

Sub-pathway: L-glutamate 5-semialdehyde from L-ornithine
Step 1 of 1: ornithine aminotransferase (EC 2.6.1.13). Genes: Oat (BUCCAP_R02166, A0A7K9HAR9)
  a 2-oxocarboxylate + L-ornithine = L-glutamate 5-semialdehyde + an L-alpha-amino acid [RHEA:13877]
  L-ornithine + 2-oxoglutarate = L-glutamate 5-semialdehyde + L-glutamate [RHEA:25160]

Sub-pathway: L-proline from L-glutamate 5-semialdehyde
Step 1 of 1: pyrroline-5-carboxylate reductase (EC 1.5.1.2). Genes: Pycr2 (BUCCAP_R00268, A0A7K9HPU5)
  L-proline + NAD(+) = (S)-1-pyrroline-5-carboxylate + NADH + 2 H(+) [RHEA:14105]
  L-proline + NADP(+) = (S)-1-pyrroline-5-carboxylate + NADPH + 2 H(+) [RHEA:14109]
Step 1 of 1: pyrroline-5-carboxylate reductase (EC 1.5.1.2). Genes: Pycr3 (BUCCAP_R05677, A0A7K9HX35)
  L-proline + NADP(+) = (S)-1-pyrroline-5-carboxylate + NADPH + 2 H(+) [RHEA:14109]
  L-proline + NAD(+) = (S)-1-pyrroline-5-carboxylate + NADH + 2 H(+) [RHEA:14105]
